MapMan bin: DNA damage response > homologous recombination repair (HR) > ssDNA endonuclease (COM1/SAE2)
Species: Actinidia chinensis
Database: MapMan bin assignment (PLAZA 5.0)
Identifier: 14.3.7
Parent bin: DNA damage response > homologous recombination repair (HR)

Genes assigned to this bin (1):
- Actinidia20679
